# Mucin type O-glycan biosynthesis - Orcinus orca (killer whale)
KEGG pathway oor00512
Organism: Orcinus orca (killer whale) (Eukaryotes > Animals > Mammals > Artiodactyla)
Genes are placed on KEGG's reference pathway by orthology. The organism may not use every step.
Class: Metabolism > Glycan biosynthesis and metabolism

[O-glycan biosynthesis, mucin type core (module M00056, partly present)]
1. [Protein]-L-serine + UDP-N-acetyl-D-galactosamine => Tn antigen. UDP-N-acetyl-D-galactosamine + [Protein]-L-serine <=> UDP + Tn antigen (R05907, EC 2.4.1.41). Catalysed by polypeptide N-acetylgalactosaminyltransferase: GALNT1 (101269436), GALNTL5 (101274549), GALNT17 (101275676), GALNT6 (101276523), GALNT18 (101277042), GALNT15 (101277436), GALNTL6 (101279587), GALNT7 (101279839), GALNT2 (101280435), GALNT9 (101280763), GALNT14 (101284069), GALNT16 (101286230), GALNT5 (101287160), GALNT12 (101287311), GALNT3 (101287517), GALNT10 (101287930), GALNT11 (101288259), GALNT13 (101289579), GALNT4 (105747699), 125963059, 125965575.
2. Tn antigen => Thomsen-Friedenreich antigen. UDP-D-galactose + Tn antigen <=> UDP + Thomsen-Friedenreich antigen (R05908, EC 2.4.1.122). Catalysed by glycoprotein-N-acetylgalactosamine 3-beta-galactosyltransferase: C1GALT1 (101282789); C1GALT1-specific chaperone 1: 101288367, C1GALT1C1 (101289050), C1GALT1C1L (105748970).
3. Thomsen-Friedenreich antigen => (Gal)1 (GalNAc)1 (GlcNAc)1 (Ser/Thr)1. UDP-N-acetyl-D-glucosamine + Thomsen-Friedenreich antigen <=> UDP + G00025 (R05912, EC 2.4.1.102). Catalysed by beta-1,3-galactosyl-O-glycosyl-glycoprotein beta-1,6-N-acetylglucosaminyltransferase: GCNT1 (101290151); N-acetylglucosaminyltransferase 3, mucin type: GCNT3 (101278732); beta-1,6-N-acetylglucosaminyltransferase 4: GCNT4 (101287551).
4. From the product of step 1: Tn antigen => (GalNAc)1 (GlcNAc)1 (Ser/Thr)1. Reaction R05909. No gene is listed for this step.
5. (GalNAc)1 (GlcNAc)1 (Ser/Thr)1 => (GalNAc)1 (GlcNAc)2 (Ser/Thr)1. UDP-N-acetyl-D-glucosamine + G00028 <=> UDP + G00029 (R05915, EC 2.4.1.148). Catalysed by N-acetylglucosaminyltransferase 3, mucin type: GCNT3.
6. From the product of step 1: Tn antigen => (GalNAc)1 (GlcNAc)1 (Ser/Thr)1. UDP-N-acetyl-D-glucosamine + Tn antigen <=> UDP + G00031 (R05910, EC 2.4.1.102). Catalysed by beta-1,3-galactosyl-O-glycosyl-glycoprotein beta-1,6-N-acetylglucosaminyltransferase: GCNT1.

[Further reactions]
  Tn antigen => Sialyl-Tn antigen. CMP-N-acetylneuraminate + Tn antigen <=> CMP + Sialyl-Tn antigen (R05911, EC 2.4.3.3). Catalysed by alpha-N-acetylgalactosaminide alpha-2,6-sialyltransferase (sialyltransferase 7A): ST6GALNAC1 (101286810).
  Thomsen-Friedenreich antigen => Sialyl T antigen. CMP-N-acetylneuraminate + Thomsen-Friedenreich antigen <=> CMP + Sialyl T antigen (R05913, EC 2.4.3.4). Catalysed by beta-galactoside alpha-2,3-sialyltransferase (sialyltransferase 4A): ST3GAL1 (101270756); beta-galactoside alpha-2,3-sialyltransferase (sialyltransferase 4B): ST3GAL2 (101280148).
  Sialyl T antigen => (Gal)1 (GalNAc)1 (Neu5Ac)2 (Ser/Thr)1. CMP-N-acetylneuraminate + Sialyl T antigen <=> CMP + G00027 (R05914, EC 2.4.3.3, 2.4.3.7). Catalysed by N-acetylgalactosaminide alpha-2,6-sialyltransferase (sialyltransferase 7C): ST6GALNAC3 (101285214); N-acetylgalactosaminide alpha-2,6-sialyltransferase (sialyltransferase 7D): ST6GALNAC4 (101278803); alpha-N-acetylgalactosaminide alpha-2,6-sialyltransferase (sialyltransferase 7A): ST6GALNAC1; alpha-N-acetylgalactosaminide alpha-2,6-sialyltransferase (sialyltransferase 7B): ST6GALNAC2 (101280670).
  Thomsen-Friedenreich antigen => (Gal)1 (GalNAc)1 (Neu5Ac)1 (Ser/Thr)1. CMP-N-acetylneuraminate + Thomsen-Friedenreich antigen <=> CMP + G10794 (R12704, EC 2.4.3.3). Catalysed by alpha-N-acetylgalactosaminide alpha-2,6-sialyltransferase (sialyltransferase 7A): ST6GALNAC1; alpha-N-acetylgalactosaminide alpha-2,6-sialyltransferase (sialyltransferase 7B): ST6GALNAC2.
  Thomsen-Friedenreich antigen => (Gal)1 (GalNAc)1 (GlcNAc)1 (Ser/Thr)1. UDP-N-acetyl-D-glucosamine + Thomsen-Friedenreich antigen <=> UDP + G13153 (R12705). Catalysed by beta-1,3-N-acetylglucosaminyltransferase 3: B3GNT3 (101282171).
  (GalNAc)1 (GlcNAc)1 (Ser/Thr)1 => (Gal)1 (GalNAc)1 (GlcNAc)1 (Ser/Thr)1. UDP-D-galactose + G00031 <=> UDP + G00032 (R07628, EC 2.4.1.-). Catalysed by beta-1,4-galactosyltransferase 5: B4GALT5 (101285566), 101289197.
